A KEGG organism pathway
Organism: Pongo pygmaeus (Bornean orangutan) (Eukaryotes > Animals > Mammals > Primates)
The steps and any description are KEGG's general ones. This genome's genes are matched to them by orthology.

## Interactions and regulation (reference wiring, genes placed by orthology)
BGC 945 inhibits TYMS.
Plevitrexed (INN) inhibits TYMS.
Talotrexin ammonium (USAN) inhibits DHFR/129032402 [DHFR].
Trimetrexate (USAN/INN) inhibits DHFR/129032402 [DHFR].
CHUK/IKBKB/IKBKG indirectly activates NFKB1/RELA.
NFKB1/RELA induces expression of TNF, IL1B and IL6.

## Genes
129032402: dihydrofolate reductase-like isoform X1 [K00287; EC 1.5.1.3]
DHFR (129037553): (RefSeq) dihydrofolate reductase isoform X2 [K00287; EC 1.5.1.3]
MTR (129023600): (RefSeq) methionine synthase isoform X1 [K00548; EC 2.1.1.13]
TYMS (129018656): (RefSeq) thymidylate synthase [K00560; EC 2.1.1.45]
SHMT2 (129010953): (RefSeq) serine hydroxymethyltransferase, mitochondrial isoform X1 [K00600; EC 2.1.2.1]
SHMT1 (129018034): (RefSeq) serine hydroxymethyltransferase, cytosolic [K00600; EC 2.1.2.1]
ATIC (129031317): (RefSeq) bifunctional purine biosynthesis protein ATIC isoform X2 [K00602; EC 2.1.2.3, 3.5.4.10]
GGH (129042575): (RefSeq) gamma-glutamyl hydrolase isoform X1 [K01307; EC 3.4.19.9]
FPGS (129043958): (RefSeq) folylpolyglutamate synthase, mitochondrial isoform X1 [K01930; EC 6.3.2.17]
NFKB1 (129034831): nuclear factor NF-kappa-B p105 subunit [K02580]
TNF (129038427): (RefSeq) tumor necrosis factor isoform X1 [K03156]
CHUK (129006790): (RefSeq) inhibitor of nuclear factor kappa-B kinase subunit alpha isoform X1 [K04467; EC 2.7.11.10]
IL1B (129030333): (RefSeq) interleukin-1 beta [K04519]
RELA (129008417): transcription factor p65 [K04735]
IL6 (129040398): (RefSeq) interleukin-6 isoform X1 [K05405]
ABCC1 (129016220): (RefSeq) multidrug resistance-associated protein 1 isoform X3 [K05665; EC 7.6.2.3]
ABCC2 (129006293): (RefSeq) ATP-binding cassette sub-family C member 2 [K05666]
ABCC3 (129018388): (RefSeq) ATP-binding cassette sub-family C member 3 isoform X1 [K05667]
ABCC5 (129032570): (RefSeq) ATP-binding cassette sub-family C member 5 isoform X2 [K05668]
ABCC4 (129011504): (RefSeq) ATP-binding cassette sub-family C member 4 isoform X1 [K05673]
ABCG2 (129035147): (RefSeq) broad substrate specificity ATP-binding cassette transporter ABCG2 [K05681]
IKBKB (129043119): (RefSeq) inhibitor of nuclear factor kappa-B kinase subunit beta isoform X2 [K07209; EC 2.7.11.10]
IKBKG (129023798): inhibitor of nuclear factor kappa-B kinase subunit gamma [K07210]
GART (129022522): (RefSeq) trifunctional purine biosynthetic protein adenosine-3 [K11787; EC 6.3.4.13, 2.1.2.2, 6.3.3.1]
129007812: folate receptor alpha [K13649]
129008184: folate receptor gamma isoform X1 [K13649]
FOLR2 (129008901): (RefSeq) folate receptor beta isoform X2 [K13649]
SLC19A1 (129022269): (RefSeq) reduced folate transporter isoform X2 [K14609]
SLC46A1 (129017844): (RefSeq) proton-coupled folate transporter isoform X3 [K14613]
MTHFR (129007712): (RefSeq) methylenetetrahydrofolate reductase (NADPH) isoform X1 [K25004; EC 1.5.1.53]

This pathway is Antifolate resistance - Pongo pygmaeus (Bornean orangutan).
KEGG pathway ppyg01523
Class: Human Diseases > Drug resistance: antineoplastic
